L-methionine biosynthesis via de novo pathway in Spodoptera exigua

Class: Amino-acid biosynthesis. Proteins placed by automatic annotation (unreviewed entries).

Other members. Genes: HW555_014442 (A0A835G3I0), HW555_007208 (A0A835GGK2)
